Fatty acid oxidation in Selenomonas noxia F0398
Subsystem of AGORA2 Selenomonas noxia F0398, a genome-scale metabolic model of Selenomonas noxia F0398, version 2.01. It holds 3 reactions and 4 genes.

1. Acetyl Coenzyme A Carboxylase, EC 6.4.1.2
   Acetyl-CoA + ATP + Bicarbonate => ADP + H+ + Malonyl-CoA + phosphate  (cytosol)
   Genes: HMPREF9432_RS02085

2. Malonyl Coenzyme A-Acp Transacylase, EC 2.3.1.85
   acyl carrier protein + Malonyl-CoA <=> CoA + Malonyl-[acyl-carrier protein]  (cytosol)
   Genes: HMPREF9432_RS09720

3. Acetyl Coenzyme A Acp Transacylase, EC 2.3.1.38
   acyl carrier protein + Acetyl-CoA <=> Acetyl-ACP + CoA  (cytosol)
   Genes: HMPREF9432_RS09700 and HMPREF9432_RS09730